Organism: Acinetobacter celticus. Proteins placed by automatic annotation (unreviewed entries).

Sub-pathway: L-threonine from L-aspartate
Step 1 of 5: aspartate kinase (EC 2.7.2.4). Genes: BBP83_06615 (A0A1C3CWF7)
  L-aspartate + ATP = 4-phospho-L-aspartate + ADP [RHEA:23776]
Step 2 of 5: aspartate-semialdehyde dehydrogenase (EC 1.2.1.11). Genes: asd (BBP83_00790, A0A1C3D012)
  L-aspartate 4-semialdehyde + phosphate + NADP(+) = 4-phospho-L-aspartate + NADPH + H(+) [RHEA:24284]
Step 3 of 5: homoserine dehydrogenase (EC 1.1.1.3). Genes: BBP83_12135 (A0A1C3CTZ2)
  L-homoserine + NAD(+) = L-aspartate 4-semialdehyde + NADH + H(+) [RHEA:15757]
Step 4 of 5: homoserine kinase (EC 2.7.1.39). Genes: thrB (BBP83_01610, A0A1C3D0F8)
  L-homoserine + ATP = O-phospho-L-homoserine + ADP + H(+) [RHEA:13985]
Step 5 of 5: threonine synthase (EC 4.2.3.1). Genes: BBP83_12140 (A0A1C3CU63)
  O-phospho-L-homoserine + H2O = L-threonine + phosphate [RHEA:10840]

Pathway: L-threonine biosynthesis (amino-acid biosynthesis) in Acinetobacter celticus.
